Dimethylallyl diphosphate biosynthesis in Actinocrispum wychmicini

Class: Isoprenoid biosynthesis. Proteins placed by automatic annotation (unreviewed entries).

Sub-pathway: dimethylallyl diphosphate from (2E)-4-hydroxy-3-methylbutenyl diphosphate
Step 1 of 1: 4-hydroxy-3-methylbut-2-enyl diphosphate reductase (EC 1.17.7.4). Genes: ispH (EV192_11291, A0A4V2S5I9)
  isopentenyl diphosphate + 2 oxidized [2Fe-2S]-[ferredoxin] + H2O = (2E)-4-hydroxy-3-methylbut-2-enyl diphosphate + 2 reduced [2Fe-2S]-[ferredoxin] + 2 H(+) [RHEA:24488]
  dimethylallyl diphosphate + 2 oxidized [2Fe-2S]-[ferredoxin] + H2O = (2E)-4-hydroxy-3-methylbut-2-enyl diphosphate + 2 reduced [2Fe-2S]-[ferredoxin] + 2 H(+) [RHEA:24825]
Step 1 of 1: 4-hydroxy-3-methylbut-2-enyl diphosphate reductase (EC 1.17.7.4). Genes: ispH (EV192_12073, A0A4R2IMD7), ispH (EV192_105612, A0A4R2JJ89), ispH (EV192_104629, A0A4R2JRE1)
  dimethylallyl diphosphate + 2 oxidized [2Fe-2S]-[ferredoxin] + H2O = (2E)-4-hydroxy-3-methylbut-2-enyl diphosphate + 2 reduced [2Fe-2S]-[ferredoxin] + 2 H(+) [RHEA:24825]
  isopentenyl diphosphate + 2 oxidized [2Fe-2S]-[ferredoxin] + H2O = (2E)-4-hydroxy-3-methylbut-2-enyl diphosphate + 2 reduced [2Fe-2S]-[ferredoxin] + 2 H(+) [RHEA:24488]

Sub-pathway: dimethylallyl diphosphate from isopentenyl diphosphate
Step 1 of 1: isopentenyl-diphosphate Delta-isomerase (EC 5.3.3.2). Genes: idi (EV192_1011151, A0A4R2K643)
  isopentenyl diphosphate = dimethylallyl diphosphate [RHEA:23284]
